Lipoprotein biosynthesis (diacylglyceryl transfer) in Spirosoma endophyticum

Class: Protein modification. Proteins placed by automatic annotation (unreviewed entries).

Member: phosphatidylglycerol--prolipoprotein diacylglyceryl transferase (EC 2.5.1.145). Genes: lgt (SAMN05216167_108266, A0A1I1WGH0), lgt (SAMN05216167_12021, A0A1I2DRT3), lgt (SAMN05216167_12535, A0A1I2FDW7), lgt (SAMN05216167_15021, A0A1I2HVG5)
  L-cysteinyl-[prolipoprotein] + a 1,2-diacyl-sn-glycero-3-phospho-(1'-sn-glycerol) = an S-1,2-diacyl-sn-glyceryl-L-cysteinyl-[prolipoprotein] + sn-glycerol 1-phosphate + H(+) [RHEA:56712]
